Nucleotide Salvage Pathway in Mycobacterium leprae TN
Subsystem of EMBL GEMs Mycobacterium leprae TN, a genome-scale metabolic model of Mycobacterium leprae TN. It holds 63 reactions and 35 genes.
The model file names no subsystems; reactions are grouped by the subsystem or pathway that their identifiers have in BiGG, VMH, KEGG or MetaCyc, so a group may be only a fragment of its pathway.

- Adenosine + H+ + H2O => Inosine + Ammonium in the cytosol. Adenosine deaminase (EC 3.5.4.4), encoded by NP_301559.1.
- Inosine + Phosphate <=> Hypoxanthine + Alpha-D-Ribose 1-phosphate in the cytosol. Purine-nucleoside phosphorylase (Inosine) (EC 2.4.2.15), encoded by NP_301562.1.
- Hypoxanthine + 5-Phospho-alpha-D-ribose 1-diphosphate => IMP + Diphosphate in the cytosol. Hypoxanthine phosphoribosyltransferase (Hypoxanthine) (EC 2.4.2.8), encoded by NP_301279.1.
- Deoxyinosine + Phosphate <=> 2-Deoxy-D-ribose 1-phosphate + Hypoxanthine in the cytosol. Purine-nucleoside phosphorylase (Deoxyinosine) (EC 2.4.2.4), encoded by NP_301562.1.
- Deoxyadenosine + Phosphate <=> 2-Deoxy-D-ribose 1-phosphate + Adenine in the cytosol. Purine-nucleoside phosphorylase (Deoxyadenosine) (EC 2.4.2.1), encoded by NP_301562.1.
- Deoxyguanosine + Phosphate <=> 2-Deoxy-D-ribose 1-phosphate + Guanine in the cytosol. Purine-nucleoside phosphorylase (Deoxyguanosine) (EC 2.4.2.4), encoded by NP_301562.1.
- Guanine + H+ + H2O => Ammonium + Xanthine in the cytosol. Guanine deaminase (EC 3.5.4.3), no gene assigned.
- Phosphate + Xanthosine <=> Alpha-D-Ribose 1-phosphate + Xanthine in the cytosol. Purine-nucleoside phosphorylase (Xanthosine) (EC 2.4.2.1), encoded by NP_301562.1.
- Adenosine + Phosphate <=> Adenine + Alpha-D-Ribose 1-phosphate in the cytosol. Purine-nucleoside phosphorylase (Adenosine) (EC 2.4.2.1), encoded by NP_301562.1.
- Guanosine + Phosphate <=> Guanine + Alpha-D-Ribose 1-phosphate in the cytosol. Purine-nucleoside phosphorylase (Guanosine) (EC 2.4.2.15), encoded by NP_301562.1.
- AMP + ATP <=> 2 ADP in the cytosol. Adenylate kinase (EC 2.7.4.3), encoded by NP_302242.1.
- AMP + GTP <=> ADP + GDP in the cytosol. Adentylate kinase (GTP) (EC 2.7.4.4), encoded by NP_302242.1.
- ATP => CAMP + Diphosphate in the cytosol. Adenylate cyclase (EC 4.6.1.1), encoded by NP_301269.1 or NP_301996.1 or NP_302524.1.
- CAMP + H2O => AMP + H+ in the cytosol. 3',5'-cyclic-nucleotide phosphodiesterase (EC 3.1.4.53), encoded by NP_302450.1.
- Adenosine + ATP => ADP + AMP + H+ in the cytosol. Adenosine kinase (EC 2.7.1.74), encoded by NP_301659.1.
- 2 ATP + H+ => P1,P4-Bis(5'-adenosyl) tetraphosphate + Diphosphate in the cytosol. Ap4A synthetase (EC 2.7.7), encoded by NP_301293.1.
- P1,P4-Bis(5'-adenosyl) tetraphosphate + H2O => 2 ADP + 2 H+ in the cytosol. Ap4A hydrolase (EC 3.6.1.41), encoded by NP_301409.1.
- ATP + H+ + H2O => ITP + Ammonium in the cytosol. ATP amine hydrolysis (spontaneous) (EC 3.5.4.18), spontaneous (no gene).
- AMP + ITP <=> ADP + IDP in the cytosol. Adentylate kinase (ITP), encoded by NP_302242.1.
- H2O + ITP => H+ + IDP + Phosphate in the cytosol. Nucleoside-triphosphatase (ITP) (EC 3.6.1.5), encoded by NP_301606.1.
- H2O + ITP => H+ + IMP + Diphosphate in the cytosol. Nucleoside triphosphate pyrophosphorylase (itp) (EC 3.6.1.8), encoded by NP_301857.1.
- Cytidine + H+ + H2O => Ammonium + Uridine in the cytosol. Cytidine deaminase (EC 3.5.4.5), encoded by NP_302427.1.
- ATP + CMP <=> ADP + CDP in the cytosol. Cytidylate kinase (CMP) (EC 2.7.4.25), encoded by NP_301979.1.
- ATP + CDP <=> ADP + CTP in the cytosol. Nucleoside-diphosphate kinase (ATP:CDP) (EC 2.7.4.6), encoded by NP_302034.1.
- CTP + H2O => CDP + H+ + Phosphate in the cytosol. Nucleoside-triphosphatase (CTP) (EC 3.6.1.5), encoded by NP_301606.1.
- CDP + Reduced thioredoxin => DCDP + H2O + Oxidized thioredoxin in the cytosol. Ribonucleoside-diphosphate reductase (CDP) (EC 1.17.4.1), encoded by NP_302237.1 or (NP_302193.1 and NP_302195.1).
- ATP + DCMP <=> ADP + DCDP in the cytosol. Cytidylate kinase (dCMP) (EC 2.7.4.25), encoded by NP_301979.1.
- ATP + DCDP <=> ADP + DCTP in the cytosol. Nucleoside-diphosphate kinase (ATP:dCDP) (EC 2.7.4.6), encoded by NP_302034.1.
- DCTP + H+ + H2O => DUTP + Ammonium in the cytosol. DCTP deaminase (EC 3.5.4.13), encoded by NP_302619.1.
- DUTP + H2O => DUMP + H+ + Diphosphate in the cytosol. DUTP diphosphatase (EC 3.6.1.23), encoded by NP_301405.1 or NP_301761.1.
- DUMP + 5,10-Methylenetetrahydrofolate => 7,8-Dihydrofolate + DTMP in the cytosol. Thymidylate synthase (EC 2.1.1.45), encoded by NP_302061.1 or NP_302064.1.
- ATP + DTMP <=> ADP + DTDP in the cytosol. DTMP kinase (EC 2.7.4.9), encoded by NP_301596.1.
- ATP + DTDP <=> ADP + DTTP in the cytosol. Nucleoside-diphosphate kinase (ATP:dTDP) (EC 2.7.4.6), encoded by NP_302034.1.
- DTTP + H2O => DTMP + H+ + Diphosphate in the cytosol. Nucleoside triphosphate pyrophosphorylase (dttp) (EC 3.6.1.19), encoded by NP_301405.1.
- ATP + DUDP <=> ADP + DUTP in the cytosol. Nucleoside-diphosphate kinase (ATP:dUDP) (EC 2.7.4.6), encoded by NP_302034.1.
- DCTP + H2O => DCMP + H+ + Diphosphate in the cytosol. Nucleoside triphosphate pyrophosphorylase (dctp) (EC 3.6.1.65), encoded by NP_301405.1 or NP_302156.1.
- CTP + H2O => CMP + H+ + Diphosphate in the cytosol. Nucleoside triphosphate pyrophosphorylase (ctp) (EC 3.6.1.8), encoded by NP_302156.1.
- ATP + DAMP <=> ADP + DADP in the cytosol. Deoxyadenylate kinase (EC 2.7.4.3), encoded by NP_302720.1.
- ATP + DADP <=> ADP + DATP in the cytosol. Nucleoside-diphosphate kinase (ATP:dADP) (EC 2.7.4.6), encoded by NP_302034.1.
- DATP + H+ + H2O => DITP + Ammonium in the cytosol. DATP amine hydrolysis (spontaneous), spontaneous (no gene).
- DITP + H2O => DIMP + H+ + Diphosphate in the cytosol. Nucleoside triphosphate pyrophosphorylase (ditp) (EC 3.6.1.66), encoded by NP_301857.1.
- DIMP + H2O => Deoxyinosine + Phosphate in the cytosol. 5'-nucleotidase (dIMP), no gene assigned.
- ATP + DGMP <=> ADP + DGDP in the cytosol. Deoxyguanylate kinase (dGMP:ATP) (EC 2.7.4.8), encoded by NP_301460.1.
- ATP + DGDP <=> ADP + DGTP in the cytosol. Nucleoside-diphosphate kinase (ATP:dGDP) (EC 2.7.4.6), encoded by NP_302034.1.
- DGTP + H2O => Deoxyguanosine + Inorganic triphosphate in the cytosol. Nucleoside triphosphate tripolyhydrolase (EC 3.1.5.1), encoded by NP_301628.1.
- 2 GTP => 2 Diphosphate + Cyclic diguanosine monophosphate in the cytosol. Diguanylate cyclase, encoded by NP_301251.1 or NP_301597.1 or NP_302199.1.
- GTP + 2 H2O => GMP + 2 H+ + 2 Phosphate in the cytosol. GTP diphosphohydrolase (EC 3.6.1.5), encoded by NP_301430.1.
- ATP + GMP <=> ADP + GDP in the cytosol. Guanylate kinase (GMP:ATP) (EC 2.7.4.8), encoded by NP_301460.1.
- GTP + H+ + H2O => Ammonium + XTP in the cytosol. GTP amine hydrolysis (spontaneous), spontaneous (no gene).
- H2O + XTP => H+ + Diphosphate + Xanthosine 5'-phosphate in the cytosol. Nucleoside triphosphate pyrophosphorylase (xtp) (EC 3.6.1.66), encoded by NP_301857.1.
- GTP => 3',5'-Cyclic GMP + Diphosphate in the cytosol. Guanylate cyclase (EC 4.6.1.2), encoded by NP_302524.1.
- 3',5'-Cyclic GMP + H2O => GMP + H+ in the cytosol. 3',5'-cyclic-nucleotide phosphodiesterase (EC 3.1.4.35), encoded by NP_302450.1.
- H2O + 5-Phosphoguanylyl(3->5)guanosine => 2 GMP + H+ in the cytosol. Linear diguanylate phosphodiesterase, no gene assigned.
- ATP + GDP <=> ADP + GTP in the cytosol. Nucleoside-diphosphate kinase (ATP:GDP) (EC 2.7.4.6), encoded by NP_302034.1.
- ATP + UDP <=> ADP + UTP in the cytosol. Nucleoside-diphosphate kinase (ATP:UDP) (EC 2.7.4.6), encoded by NP_302034.1.
- ATP + H+ + Nicotinate D-ribonucleotide <=> Deamino-NAD+ + Diphosphate in the cytosol. Nicotinate-nucleotide adenylyltransferase (EC 2.7.7.18), encoded by NP_302026.1.
- DAMP + H2O => Deoxyadenosine + Phosphate in the cytosol. 5'-nucleotidase (dAMP) (EC 3.1.3.89), no gene assigned.
- GTP + H2O => GDP + H+ + Phosphate in the cytosol. Nucleoside-triphosphatase (GTP) (EC 3.6.5.6), encoded by NP_301606.1.
- GTP + H2O => Guanosine + Inorganic triphosphate in the cytosol. Nucleoside triphosphate tripolyhydrolase, encoded by NP_301628.1.
- ADP + Reduced thioredoxin => DADP + H2O + Oxidized thioredoxin in the cytosol. Ribonucleoside-diphosphate reductase (ADP) (EC 1.17.4.1), encoded by NP_302237.1.
- GDP + Reduced thioredoxin => DGDP + H2O + Oxidized thioredoxin in the cytosol. Ribonucleoside-diphosphate reductase (GDP) (EC 1.17.4.1), encoded by NP_302237.1 or (NP_302193.1 and NP_302195.1).
- Reduced thioredoxin + UDP => DUDP + H2O + Oxidized thioredoxin in the cytosol. Ribonucleoside-diphosphate reductase (UDP) (EC 1.17.4.1), encoded by NP_302237.1.
- ATP + UMP <=> ADP + UDP in the cytosol. UMP kinase (EC 2.7.4.4), encoded by NP_301979.1 or NP_302098.1.

Genes: NP_301559.1, NP_302242.1, NP_301269.1, NP_301996.1, NP_302524.1, NP_301659.1, NP_301409.1, NP_301293.1, NP_302427.1, NP_301979.1, NP_302720.1, NP_302619.1, NP_301460.1, NP_301251.1, NP_301597.1, NP_302199.1, NP_301596.1, NP_301405.1, NP_301761.1, NP_301430.1, NP_301279.1, NP_302034.1, NP_302026.1, NP_301606.1, NP_301857.1, NP_302156.1, NP_301628.1, NP_302450.1, NP_301562.1, NP_302237.1, NP_302193.1, NP_302195.1, NP_302061.1, NP_302064.1, NP_302098.1